Organism: Boechera stricta
Source: PlantRegMap
Method: promoter scan with the factor's binding motif, no further support

Genes with the motif in their promoter (338):
Bostr.0124s0090, Bostr.0124s0121, Bostr.0124s0152, Bostr.0124s0175, Bostr.0556s0011, Bostr.0556s0031, Bostr.0556s0057, Bostr.0556s0095, Bostr.0556s0141, Bostr.0556s0158, Bostr.0556s0420, Bostr.0556s0483, Bostr.0556s0486, Bostr.0556s0487, Bostr.0556s0511, Bostr.0556s0512, Bostr.0556s0595, Bostr.0568s0113, Bostr.0568s0152, Bostr.0568s0383, Bostr.0568s0401, Bostr.0568s0557, Bostr.0597s0022, Bostr.0597s0135, Bostr.0597s0167,
Bostr.0597s0195, Bostr.0697s0019, Bostr.10040s0111, Bostr.10040s0174, Bostr.10040s0337, Bostr.10064s0045, Bostr.10064s0052, Bostr.10064s0071, Bostr.10180s0002, Bostr.10199s0118, Bostr.10199s0148, Bostr.10199s0161, Bostr.10273s0049, Bostr.10273s0089, Bostr.10273s0116, Bostr.10273s0124, Bostr.10273s0125, Bostr.10273s0130, Bostr.10273s0199, Bostr.10273s0200, Bostr.10273s0209, Bostr.10273s0333, Bostr.10273s0372, Bostr.10273s0428, Bostr.10273s0448,
Bostr.11774s0001, Bostr.11793s0083, Bostr.12302s0028, Bostr.12302s0046, Bostr.12302s0048, Bostr.12302s0060, Bostr.12302s0098, Bostr.12302s0129, Bostr.12302s0134, Bostr.12645s0021, Bostr.12659s0070, Bostr.12659s0264, Bostr.12659s0360, Bostr.13083s0042, Bostr.13083s0058, Bostr.13129s0016, Bostr.13129s0122, Bostr.13129s0320, Bostr.13129s0352, Bostr.13129s0356, Bostr.13158s0033, Bostr.13158s0036, Bostr.13158s0333, Bostr.13404s0070, Bostr.13404s0075,
Bostr.13671s0009, Bostr.13671s0037, Bostr.13671s0137, Bostr.13671s0322, Bostr.13671s0346, Bostr.13671s0488, Bostr.1460s0083, Bostr.1460s0177, Bostr.15654s0019, Bostr.15654s0080, Bostr.15697s0201, Bostr.15697s0359, Bostr.15697s0390, Bostr.15774s0236, Bostr.16335s0033, Bostr.1739s0001, Bostr.17402s0001, Bostr.17584s0025, Bostr.18351s0015, Bostr.18351s0023, Bostr.18351s0083, Bostr.18351s0135, Bostr.18351s0272, Bostr.18351s0314, Bostr.18473s0051,
Bostr.18473s0150, Bostr.18473s0151, Bostr.18473s0183, Bostr.18473s0258, Bostr.18473s0271, Bostr.18473s0313, Bostr.18473s0329, Bostr.18473s0333, Bostr.19046s0067, Bostr.19424s0143, Bostr.19424s0163, Bostr.19424s0175, Bostr.19424s0191, Bostr.19424s0447, Bostr.19424s0510, Bostr.19424s0850, Bostr.19424s0990, Bostr.19424s0991, Bostr.19424s1017, Bostr.19424s1030, Bostr.19424s1062, Bostr.19424s1140, Bostr.20129s0010, Bostr.20129s0228, Bostr.20129s0373,
Bostr.20129s0397, Bostr.20129s0483, Bostr.2021s0044, Bostr.20903s0089, Bostr.21132s0012, Bostr.2128s0066, Bostr.2128s0108, Bostr.2128s0149, Bostr.21554s0011, Bostr.22157s0005, Bostr.22252s0031, Bostr.22252s0051, Bostr.22252s0059, Bostr.22252s0133, Bostr.22252s0174, Bostr.22252s0183, Bostr.22252s0308, Bostr.22252s0325, Bostr.22252s0380, Bostr.22252s0381, Bostr.22929s0001, Bostr.23794s0040, Bostr.23794s0047, Bostr.23794s0048, Bostr.23794s0089,
Bostr.23794s0178, Bostr.23794s0238, Bostr.23794s0263, Bostr.23794s0429, Bostr.23794s0434, Bostr.23794s0568, Bostr.23794s0671, Bostr.23794s0794, Bostr.23794s0822, Bostr.23794s0845, Bostr.2385s0002, Bostr.24399s0012, Bostr.24513s0018, Bostr.24513s0020, Bostr.24513s0217, Bostr.25219s0346, Bostr.25219s0370, Bostr.25219s0371, Bostr.25219s0376, Bostr.25219s0407, Bostr.25219s0408, Bostr.25375s0023, Bostr.25375s0029, Bostr.25463s0007, Bostr.25463s0170,
Bostr.25463s0234, Bostr.25463s0237, Bostr.25463s0398, Bostr.25463s0399, Bostr.25494s0019, Bostr.25542s0043, Bostr.2570s0005, Bostr.2570s0070, Bostr.2570s0089, Bostr.2570s0147, Bostr.2570s0247, Bostr.25993s0118, Bostr.25993s0247, Bostr.25993s0278, Bostr.25993s0426, Bostr.25993s0465, Bostr.25993s0494, Bostr.26128s0001, Bostr.26128s0002, Bostr.26527s0059, Bostr.26527s0060, Bostr.26527s0309, Bostr.26527s0401, Bostr.26527s0433, Bostr.26527s0434,
Bostr.26675s0011, Bostr.26675s0012, Bostr.26675s0013, Bostr.26675s0080, Bostr.26675s0083, Bostr.26675s0096, Bostr.26675s0109, Bostr.26675s0145, Bostr.26675s0146, Bostr.26675s0176, Bostr.26833s0008, Bostr.26833s0033, Bostr.26833s0139, Bostr.26833s0381, Bostr.26833s0484, Bostr.26833s0548, Bostr.26833s0725, Bostr.26833s0727, Bostr.26833s0744, Bostr.26833s0782, Bostr.26833s0916, Bostr.26925s0001, Bostr.26959s0119, Bostr.26959s0185, Bostr.26959s0210,
Bostr.26959s0221, Bostr.26959s0222, Bostr.26959s0229, Bostr.26959s0242, Bostr.26959s0399, Bostr.26959s0429, Bostr.27895s0012, Bostr.27895s0014, Bostr.27895s0131, Bostr.27895s0162, Bostr.27991s0095, Bostr.27991s0129, Bostr.27991s0145, Bostr.27991s0164, Bostr.27991s0185, Bostr.28243s0063, Bostr.28625s0038, Bostr.28625s0055, Bostr.28625s0106, Bostr.28830s0002, Bostr.2902s0034, Bostr.2902s0046, Bostr.2902s0124, Bostr.2902s0148, Bostr.2902s0345,
Bostr.29044s0030, Bostr.29223s0003, Bostr.29246s0046, Bostr.29246s0048, Bostr.29505s0004, Bostr.29505s0011, Bostr.29505s0018, Bostr.29514s0005, Bostr.29514s0011, Bostr.29514s0012, Bostr.29514s0066, Bostr.29808s0002, Bostr.29827s0011, Bostr.29827s0209, Bostr.2983s0005, Bostr.2983s0068, Bostr.2983s0099, Bostr.2983s0121, Bostr.2983s0175, Bostr.30057s0021, Bostr.30275s0131, Bostr.30275s0217, Bostr.30275s0324, Bostr.30275s0329, Bostr.3148s0020,
Bostr.3148s0121, Bostr.3148s0208, Bostr.3288s0110, Bostr.3288s0114, Bostr.3288s0150, Bostr.3288s0178, Bostr.3359s0012, Bostr.3359s0016, Bostr.3359s0069, Bostr.3359s0112, Bostr.3640s0048, Bostr.3751s0044, Bostr.4283s0001, Bostr.4824s0075, Bostr.4825s0007, Bostr.5022s0050, Bostr.5022s0106, Bostr.5022s0156, Bostr.5224s0009, Bostr.5325s0110, Bostr.6192s0003, Bostr.6251s0068, Bostr.6251s0144, Bostr.6864s0010, Bostr.6864s0018,
Bostr.6864s0028, Bostr.6864s0127, Bostr.6864s0219, Bostr.6864s0283, Bostr.7128s0250, Bostr.7128s0328, Bostr.7128s0337, Bostr.7128s0342, Bostr.7128s0397, Bostr.7128s0445, Bostr.7128s0452, Bostr.7128s0453, Bostr.7200s0044, Bostr.7200s0181, Bostr.7200s0195, Bostr.7305s0065, Bostr.7305s0077, Bostr.7365s0018, Bostr.7867s0114, Bostr.7867s0214, Bostr.7867s0322, Bostr.7867s0384, Bostr.7867s0385, Bostr.7867s0397, Bostr.7867s0481,
Bostr.7867s0677, Bostr.7867s0756, Bostr.7867s0806, Bostr.7867s0938, Bostr.7867s1104, Bostr.7867s1264, Bostr.7867s1282, Bostr.7867s1389, Bostr.7867s1505, Bostr.7867s1615, Bostr.8169s0014, Bostr.9345s0046, Bostr.9638s0019

Regulon: Bostr.0568s0569 targets
